Pathway: Galactose metabolism - Metabacillus hrfriensis
KEGG pathway mhrf00052
Organism: Metabacillus hrfriensis (Prokaryotes > Bacteria > Bacilli > Metabacillus)
The steps and any description are KEGG's general ones. This genome's genes are matched to them by orthology.
Only part of this genome's gene assignments is listed here.
Class: Metabolism > Carbohydrate metabolism

Galactose degradation, Leloir pathway, galactose => alpha-D-glucose-1P (module M00632, complete in this genome):
1) D-Galactose => alpha-D-Galactose. Reaction R10619.
2) alpha-D-Galactose => alpha-D-Galactose 1-phosphate. Reaction R01092.
3) alpha-D-Galactose 1-phosphate + UDP-glucose <=> UDP-alpha-D-galactose + D-Glucose 1-phosphate. UDP-glucose + alpha-D-Galactose 1-phosphate <=> D-Glucose 1-phosphate + UDP-alpha-D-galactose (R00955, EC 2.7.7.12). Catalysed by UDPglucose--hexose-1-phosphate uridylyltransferase: galT (QLQ22_01950).
4) UDP-alpha-D-galactose <=> UDP-glucose. UDP-glucose <=> UDP-alpha-D-galactose (R00291, EC 5.1.3.2). Catalysed by UDP-glucose 4-epimerase: galE (QLQ22_01945), galE (QLQ22_13440).

Further reactions:
  D-Galactonate => 2-Dehydro-3-deoxy-D-galactonate. D-Galactonate <=> 2-Dehydro-3-deoxy-D-galactonate + H2O (R03033, EC 4.2.1.6). Catalysed by galactonate dehydratase: dgoD (QLQ22_02260).
  D-Tagatose 6-phosphate <=> D-Tagatose 1,6-bisphosphate. D-Tagatose 6-phosphate + ATP <=> D-Tagatose 1,6-bisphosphate + ADP (R03236, EC 2.7.1.11). Catalysed by 6-phosphofructokinase 1: pfkA (QLQ22_19165).
  D-Tagatose 6-phosphate <=> D-Tagatose 1,6-bisphosphate. CTP + D-Tagatose 6-phosphate <=> CDP + D-Tagatose 1,6-bisphosphate (R03237, EC 2.7.1.11). Catalysed by 6-phosphofructokinase 1: pfkA.
  D-Tagatose 6-phosphate <=> D-Tagatose 1,6-bisphosphate. UTP + D-Tagatose 6-phosphate <=> UDP + D-Tagatose 1,6-bisphosphate (R03238, EC 2.7.1.11). Catalysed by 6-phosphofructokinase 1: pfkA.
  D-Tagatose 6-phosphate <=> D-Tagatose 1,6-bisphosphate. ITP + D-Tagatose 6-phosphate <=> IDP + D-Tagatose 1,6-bisphosphate (R03239, EC 2.7.1.11). Catalysed by 6-phosphofructokinase 1: pfkA.
  Galactan => D-Galactose. Galactan + H2O <=> D-Galactose + Galactan (R01105, EC 3.2.1.23). Catalysed by beta-galactosidase: QLQ22_01925.
  alpha-D-Galactosyl-(1->3)-1D-myo-inositol <=> D-Galactose + myo-Inositol. alpha-D-Galactosyl-(1->3)-1D-myo-inositol + H2O <=> myo-Inositol + D-Galactose (R01194, EC 3.2.1.22). Catalysed by alpha-galactosidase: QLQ22_01930.
  Raffinose => Sucrose. Raffinose + H2O <=> D-Galactose + Sucrose (R01103, EC 3.2.1.22). Catalysed by alpha-galactosidase: QLQ22_01930.
  Sucrose => D-Glucose + D-Fructose. Sucrose + H2O <=> D-Fructose + D-Glucose (R00801, EC 3.2.1.20). Catalysed by alpha-glucosidase: QLQ22_21070.
  Melibiose => D-Galactose + D-Glucose. Melibiose + H2O <=> D-Galactose + D-Glucose (R01101, EC 3.2.1.22). Catalysed by alpha-galactosidase: QLQ22_01930.
  Stachyose => D-Galactose + Raffinose. Stachyose + H2O <=> Raffinose + D-Galactose (R03634, EC 3.2.1.22). Catalysed by alpha-galactosidase: QLQ22_01930.
  D-Gal alpha 1->6D-Gal alpha 1->6D-Glucose => Melibiose + D-Galactose. D-Gal alpha 1->6D-Gal alpha 1->6D-Glucose + H2O <=> D-Galactose + Melibiose (R05549, EC 3.2.1.22). Catalysed by alpha-galactosidase: QLQ22_01930.
  D-Glucose 1-phosphate <=> UDP-glucose. UTP + D-Glucose 1-phosphate <=> Diphosphate + UDP-glucose (R00289, EC 2.7.7.9). Catalysed by UTP--glucose-1-phosphate uridylyltransferase: galU (QLQ22_13540), galU (QLQ22_23340), galU (QLQ22_23620), galU (QLQ22_24760).
  D-Glucose 1-phosphate <=> alpha-D-Glucose 6-phosphate (R00959, EC 5.4.2.2). Catalysed by phosphoglucomutase: QLQ22_04070.
  3-beta-D-Galactosyl-sn-glycerol <=> Glycerol + D-Galactose. 3-beta-D-Galactosyl-sn-glycerol + H2O <=> D-Galactose + Glycerol (R01104, EC 3.2.1.22). Catalysed by alpha-galactosidase: QLQ22_01930.
  Epimelibiose <=> D-Mannose + D-Galactose. Epimelibiose + H2O <=> D-Mannose + D-Galactose (R01329, EC 3.2.1.22). Catalysed by alpha-galactosidase: QLQ22_01930.
  Melibiitol <=> D-Sorbitol + D-Galactose. Melibiitol + H2O <=> D-Sorbitol + D-Galactose (R02926, EC 3.2.1.22). Catalysed by alpha-galactosidase: QLQ22_01930.

Modules complete in this genome:
  Galactose degradation, Leloir pathway, galactose => alpha-D-glucose-1P (M00632)
  UDP-Gal biosynthesis, Gal => UDP-Gal (M00554)
